Cytosolic glycolysis

Organism: Oryza barthii
Source: Plant Reactome R-OBA-1119570; GO: glycolytic process (GO:0006096)

Inferred computationally, by protein orthology, from the curated rice pathway; names of forms and residue numbers follow that pathway's proteins.

Parent pathway: Carbohydrate metabolism

Steps, following the curated links (steps without a link are placed after those that make their inputs):

Reaction 1: Fructose 1,6-bisphosphate <=> dihydroxyacetone phosphate + glyceraldehyde 3-phosphate [cytosol]
Inputs: F1,6PP
Outputs: DHAP + GA3P
Takes place in: cytosol
Catalysed by: fructose-bisphosphate aldolase, fructose-bisphosphate aldolase activity (EC 4.1.2.13)
Where:
  F1,6PP = beta-D-fructofuranose 1,6-bisphosphate(4-)
  DHAP = glycerone phosphate(2-)
  GA3P = D-glyceraldehyde 3-phosphate(2-)
  fructose-bisphosphate aldolase = any of OBART01G41010, OBART05G15800, OBART08G01390, OBART10G03380
Leads to: step 2
Leads on, in another pathway, to: Fructose-bisphosphatase (in Calvin cycle); D-glyceraldehyde 3-phosphate <=> dihydroxyacetone phosphate (in Calvin cycle)

Reaction 2: D-glyceraldehyde 3-phosphate + NAD+ + orthophosphate <=> 1,3-bisphospho-D-glycerate + NADH + H+ [cytosol]
Inputs: GA3P + NAD+ + Pi
Outputs: 1,3BPG + NADH + H+
Takes place in: cytosol
Catalysed by: OBART08G01630, glyceraldehyde-3-phosphate dehydrogenase (NAD+) (phosphorylating) activity (EC 1.2.1.12)
Where:
  1,3BPG = 3-phosphonato-D-glyceroyl phosphate(4-)
Leads to: step 3
Leads on, in another pathway, to: 1,3-bisphospho-D-glycerate + ADP <=> 3-phosphoglycerate + ATP (in Calvin cycle); Fructose 1,6-bisphosphate <=> dihydroxyacetone phosphate + glyceraldehyde 3-phosphate (in Calvin cycle)

Reaction 3: 1,3-bisphospho-D-glycerate + ADP <=> 3-phosphoglycerate + ATP [cytosol]
Inputs: 1,3BPG + ADP
Outputs: 3PG + ATP
Takes place in: cytosol
Catalysed by: phosphoglycerate kinase, phosphoglycerate kinase activity (EC 2.7.2.3)
Where:
  3PG = 3-phosphonato-D-glycerate(3-)
  phosphoglycerate kinase = any of OBART02G05280, Homologues of phosphoglycerate kinase (LOC_OS06G45710.1)
  Homologues of phosphoglycerate kinase (LOC_OS06G45710.1) = any of OBART06G24150
Leads on, in another pathway, to: Glyceraldehyde-3-phosphate dehydrogenase (NAD(P)) (phosphorylating) (in Calvin cycle)

Reaction 4: alpha-D-glucose 6-phosphate <=> fructose-6-phosphate [cytosol]
Inputs: G6P
Outputs: Fru(6)P
Takes place in: cytosol
Catalysed by: glucose 6-phosphate isomerases, glucose-6-phosphate isomerase activity (EC 5.3.1.9)
Where:
  G6P = alpha-D-glucose 6-phosphate(2-)
  Fru(6)P = beta-D-fructofuranose 6-phosphate(2-)
  glucose 6-phosphate isomerases = any of pgi
Follows, from another pathway: Phosphoglucomutase (in Starch biosynthesis)

Participating genes (8): OBART01G41010, OBART02G05280, OBART05G15800, OBART06G24150, OBART08G01390, OBART08G01630, OBART10G03380, pgi